# Glycerophospholipid metabolism - Desulfolithobacter dissulfuricans
KEGG pathway ddu00564
Organism: Desulfolithobacter dissulfuricans (Prokaryotes > Bacteria > Thermodesulfobacteriota > Desulfolithobacter)
The steps and any description are KEGG's general ones. This genome's genes are matched to them by orthology.
Class: Metabolism > Lipid metabolism

Phosphatidylethanolamine (PE) biosynthesis, PA => PS => PE (module M00093, partly present)
Step 1: Phosphatidate => CDP-diacylglycerol. Reaction R01799. No gene is listed for this step.
Step 2: CDP-diacylglycerol => Phosphatidylserine. CDP-diacylglycerol + L-Serine <=> CMP + Phosphatidylserine (R01800, EC 2.7.8.8). Catalysed by CDP-diacylglycerol---serine O-phosphatidyltransferase: pssA (GF1_20160).
Step 3: Phosphatidylserine => Phosphatidylethanolamine. Phosphatidylserine <=> Phosphatidylethanolamine + CO2 (R02055, EC 4.1.1.65). Catalysed by phosphatidylserine decarboxylase: psd (GF1_20150).

Further reactions
- 1,2-Diacyl-sn-glycerol => Phosphatidate. ATP + 1,2-Diacyl-sn-glycerol <=> ADP + Phosphatidate (R02240, EC 2.7.1.107). Catalysed by diacylglycerol kinase (ATP): dgkA (GF1_29570).
- sn-Glycero-3-phosphocholine => sn-Glycerol 3-phosphate + Choline. sn-Glycero-3-phosphocholine + H2O <=> Choline + sn-Glycerol 3-phosphate (R01030, EC 3.1.4.46). Catalysed by glycerophosphoryl diester phosphodiesterase: GF1_04910.
- sn-Glycerol 3-phosphate <=> Glycerone phosphate. sn-Glycerol 3-phosphate + NAD+ <=> Glycerone phosphate + NADH + H+ (R00842, EC 1.1.1.94). Catalysed by glycerol-3-phosphate dehydrogenase (NAD(P)+): gpsA (GF1_30810).
- sn-Glycerol 3-phosphate <=> Glycerone phosphate. sn-Glycerol 3-phosphate + NADP+ <=> Glycerone phosphate + NADPH + H+ (R00844, EC 1.1.1.94). Catalysed by glycerol-3-phosphate dehydrogenase (NAD(P)+): gpsA.
- sn-Glycerol 3-phosphate <=> Glycerone phosphate. sn-Glycerol 3-phosphate + FAD <=> Glycerone phosphate + FADH2 (R00848, EC 1.1.5.3). Catalysed by glycerol-3-phosphate dehydrogenase: glpA (GF1_04900).
- sn-Glycerol 3-phosphate => 1-Acyl-sn-glycerol 3-phosphate. Acyl phosphate + sn-Glycerol 3-phosphate <=> 1-Acyl-sn-glycerol 3-phosphate + Orthophosphate (R12241, EC 2.3.1.275). Catalysed by acyl phosphate:glycerol-3-phosphate acyltransferase: plsY (GF1_28250).
- sn-Glycero-3-phosphoethanolamine => Ethanolamine + sn-Glycerol 3-phosphate. sn-Glycero-3-phosphoethanolamine + H2O <=> Ethanolamine + sn-Glycerol 3-phosphate (R01470, EC 3.1.4.46). Catalysed by glycerophosphoryl diester phosphodiesterase: GF1_04910.
- CDP-diacylglycerol => Phosphatidylglycerophosphate. CDP-diacylglycerol + sn-Glycerol 3-phosphate <=> CMP + Phosphatidylglycerophosphate (R01801, EC 2.7.8.5). Catalysed by CDP-diacylglycerol---glycerol-3-phosphate 3-phosphatidyltransferase: pgsA (GF1_31920).
- Phosphatidylglycerophosphate => Phosphatidylglycerol. Phosphatidylglycerophosphate + H2O <=> Phosphatidylglycerol + Orthophosphate (R02029, EC 3.1.3.27). Catalysed by phosphatidylglycerophosphatase A: GF1_28300.
- Phosphatidylglycerol => Cardiolipin. 2 Phosphatidylglycerol <=> Cardiolipin + Glycerol (R07390, EC 2.7.8.-). Catalysed by cardiolipin synthase A/B: clsA (GF1_08310).
